Urea degradation in Plectosphaerella cucumerina

Class: Nitrogen metabolism. Proteins placed by automatic annotation (unreviewed entries).

Sub-pathway: CO(2) and NH(3) from urea (urease route)
Step 1 of 1: urease (EC 3.5.1.5). Genes: B0T11DRAFT_218896 (A0A8K0TPH9)
  urea + 2 H2O + H(+) = hydrogencarbonate + 2 NH4(+) [RHEA:20557]
